C1h10orf90
Organism: Rattus norvegicus (translated from human by orthology)
Evidence: text mining, prediction, high-throughput screens or automatic expansion of pathway diagrams; not curated as such by hand
Identifier: A0A0G2K7C9

Text-mined or predicted regulation:
1. Tp53 (Cellular tumor antigen p53) induces transcription of C1h10orf90 [ExTRI; PMID 20843368]
2. Transcription factors without a cited paper, each regulates transcription of C1h10orf90: A0A8I5ZMQ8, A6IHU9, Egr1, Tal1, Tfap2c [PAZAR, DoRothEA confidence D]; Eomes, Myod1, Prox1, Sox11 [ReMap, DoRothEA confidence D]; Esr1, Mitf [PAZAR, ReMap, DoRothEA confidence D]; Foxa1 [JASPAR, PAZAR, DoRothEA confidence C]